A KEGG organism pathway
Organism: Planococcus donghaensis (Prokaryotes > Bacteria > Bacilli > Planococcus)
The steps and any description are KEGG's general ones. This genome's genes are matched to them by orthology.

## Genes
- BCM40_09380: protein translocase subunit SecDF [K12257]
- BCM40_15590: preprotein translocase subunit SecE [K03073]
- BCM40_10945: preprotein translocase subunit SecG [K03075]
- BCM40_15370: preprotein translocase subunit SecY [K03076]
- BCM40_09390: preprotein translocase subunit YajC [K03210]
- BCM40_00115: OxaA precursor [K03217]
- BCM40_13690: OxaA precursor [K03217]
- BCM40_04545: preprotein translocase subunit SecA [K03070; EC 7.4.2.8]
- BCM40_05645: signal recognition particle-docking protein FtsY [K03110]
- BCM40_05655: signal recognition particle protein [K03106; EC 3.6.5.4]
- BCM40_13395: Sec-independent protein translocase TatA [K03116]
- BCM40_13390: twin arginine-targeting protein translocase TatC [K03118]

The pathway described above: Bacterial secretion system - Planococcus donghaensis
KEGG pathway pdg03070
Class: Environmental Information Processing > Membrane transport
